A KEGG organism pathway
Organism: Drosophila erecta (Eukaryotes > Animals > Insects > Diptera)
The steps and any description are KEGG's general ones. This genome's genes are matched to them by orthology.

Interactions and regulation (reference wiring, genes placed by orthology):
- Key: -> activation, -| inhibition, => induced expression, =| repressed expression, --- binding, -+- dissociation, ..> indirect effect, -/- lost interaction, ... state change.
- ptc -| smo
- hh --- 6542132 [IHOG]; boi
- hh -> ptc (binding/association)
- 6542132 [IHOG] --- ptc
- boi --- ptc
- Su(fu) --- ci
- cos --- ci; fu; Pka-C1/Pka-C2/6555152 [PKA]; CkIalpha group (CkIalpha, gish, dco, 6549244 [CSNK1A], 6551264 [CSNK1A], 6552399 [CSNK1A]); sgg/6554747 [GSK3B]
- sgg/6554747 [GSK3B] -> ci (phosphorylation)
- CkIalpha group -> ci (phosphorylation)
- Pka-C1/Pka-C2/6555152 [PKA] -> ci (phosphorylation)
- Smurf -> ptc
- fu -| Su(fu)
- fu -> cos; ci (phosphorylation)
- Su(fu) -| ci
- cos --- smo
- CkIalpha group -> smo (phosphorylation)
- Pka-C1/Pka-C2/6555152 [PKA] -> smo (phosphorylation)
- Gprk2 -> smo (phosphorylation)
- The complex of slmb + Cul1/6545019 [CUL1] + SkpA group (SkpA, 26526352 [SKP1], 6546907 [SKP1], 6547813 [SKP1], 6547943 [SKP1], 6550456 [SKP1]) + Roc1b/Roc1a ubiquitinates ci
- ci =| rdx; ptc; dpp; 6546857 [EN]
- The complex of Cul3 + rdx ubiquitinates ci
- ci => rdx; ptc; dpp; 6546857 [EN]

Genes:
- ptc (6542563): protein patched [K06225]
- smo (6543336): protein smoothened [K06226]
- cos (6543369): kinesin-like protein costa [K06227]
- fu (6550241): serine/threonine-protein kinase fused [K06228; EC 2.7.11.1]
- Pka-C1 (6540831): cAMP-dependent protein kinase catalytic subunit [K04345; EC 2.7.11.11]
- Pka-C2 (6555151): protein kinase DC1 isoform X1 [K04345; EC 2.7.11.11]
- 6555152: protein kinase DC1 [K04345; EC 2.7.11.11]
- 6549244: casein kinase I [K08957; EC 2.7.11.1]
- CkIalpha (6551123): casein kinase I [K08957; EC 2.7.11.1]
- 6551264: casein kinase I [K08957; EC 2.7.11.1]
- 6552399: casein kinase I [K08957; EC 2.7.11.1]
- gish (6553320): casein kinase I isoform X1 [K08958; EC 2.7.11.1]
- dco (6554918): discs overgrown protein kinase [K08960; EC 2.7.11.1]
- 6554747: putative glycogen synthase kinase-3 homolog [K03083; EC 2.7.11.26]
- sgg (6555519): uncharacterized protein LOC6555519 isoform X1 [K03083; EC 2.7.11.26]
- ci (6555879): transcriptional activator cubitus interruptus isoform X2 [K16799]
- Su(fu) (6553746): suppressor of fused homolog [K06229]
- slmb (6553494): beta-TrCP [K03362]
- Cul1 (6540969): cullin homolog 1 [K03347]
- 6545019: cullin homolog 1 [K03347]
- 26526352: E3 ubiquitin ligase complex SCF subunit scon-3 [K03094]
- 6546907: S-phase kinase-associated protein 1 [K03094]
- 6547813: S-phase kinase-associated protein 1 [K03094]
- 6547943: S-phase kinase-associated protein 1 [K03094]
- 6550456: S-phase kinase-associated protein 1 [K03094]
- SkpA (6555691): S-phase kinase-associated protein 1 [K03094]
- Roc1b (6545155): RING-box protein 1B [K03868; EC 2.3.2.32]
- Roc1a (6555510): RING-box protein 1A isoform X2 [K03868; EC 2.3.2.32]
- rdx (6552623): protein roadkill isoform X2 [K10523]
- dpp (6542079): protein decapentaplegic isoform X2 [K04662]
- 6546857: segmentation polarity homeobox protein engrailed [K09319]
- hh (6554619): protein hedgehog [K06224]
- rasp (6543759): protein-cysteine N-palmitoyltransferase Rasp [K24678; EC 2.3.1.-]
- disp (6552566): protein dispatched [K24680]
- 6542132: interference hedgehog [K20244]
- boi (6555606): interference hedgehog isoform X2 [K20245]
- Smurf (6546751): E3 ubiquitin-protein ligase Smurf1 [K04678; EC 2.3.2.26]
- Gprk2 (6554722): G protein-coupled receptor kinase 2 [K08291; EC 2.7.11.16]
- Cul3 (6541393): cullin-3-A isoform X2 [K03869]

This pathway is Hedgehog signaling pathway - fly - Drosophila erecta.
KEGG pathway der04341
Class: Environmental Information Processing > Signal transduction

Hedgehog (Hh) signaling plays essential roles in embryonic development and adult tissue homeostasis. It is first elucidated by genetic studies in Drosophila and the core of the Hh signaling pathway is conserved in evolution. The Hh signaling components include an important complex composed of Cos2, Fu, SuFu and Ci. In the absence of Hh, Ptc inhibits Smo and the complex promotes the formation of the Ci's repressor form CiR. In the presentation of Hh, binding Hh to Ptc relieves Smo repression, which results in Ci's activation and then the increased transcription of Hh target genes in the nucleus.
